Organism: Allomeiothermus silvanus DSM 9946, genome GCF_000092125.1 (Deinococcota); 1 of 4 orthologous groups of one pathway present.

- TamB, Autotransporter translocation and assembly protein TamB (COG2911): MESIL_RS11350 (WP_013158668.1, 2780 aa)
Not found in this genome: FhaC (COG2831), Hia (COG5295), EstA (COG5571)

Pathway or system: Type V secretion system.
